Organism: Propioniciclava coleopterorum. Proteins placed by automatic annotation (unreviewed entries).

Other members. Genes: G7070_04265 (A0A6G7Y4T1)

Pathway: protein glycosylation (protein modification) in Propioniciclava coleopterorum.
